Organism: Sarcina JB2, genome GCF_015708635.1 (Clostridia); 3 of 9 orthologous groups of one pathway present.

- UbiD, 3-polyprenyl-4-hydroxybenzoate decarboxylase catalytic subunit (COG0043; EC 4.1.1.98): HH195_RS10720 (WP_196371072.1, 474 aa)
  a 4-hydroxy-3-(all-trans-polyprenyl)benzoate + H(+) = a 2-(all-trans-polyprenyl)phenol + CO2
- UbiX, 3-polyprenyl-4-hydroxybenzoate decarboxylase partner subunit (COG0163; EC 2.5.1.129): HH195_RS10705 (WP_196371071.1, 185 aa)
  dimethylallyl phosphate + FMNH2 = prenylated FMNH2 + phosphate
- AarF, Probable protein kinase of UbiI (COG0661): HH195_RS03255 (WP_243278536.1, 529 aa)
Not found in this genome: UbiC (COG3161), UbiA (COG0382), UbiH (COG0654), UbiG (COG2227), COQ7 (COG2941), COQ4 (COG5031)

Pathway or system: Ubiquinone biosynthesis.
